# Carbohydrate-Binding Module family CBM40

CAZy family.
Activities in Family: Modules of approx. 200 residues, found at the N-terminus of GH33 sialidases. Can also be found inserted in the β-propeller of GH33 sialidases. The sialic acid binding function has been demonstrated for the N-terminal CBM40 of Vibrio cholerae sialidase (Moustafa et al. (2004) J Biol Chem 279:40819-26) (PMID: 15226294).
3D Structure Status: lectin-like